A KEGG organism pathway
Organism: Yersinia pseudotuberculosis IP 31758 (serotype O:1b) (Prokaryotes > Bacteria > Enterobacteria > Yersinia)
The steps and any description are KEGG's general ones. This genome's genes are matched to them by orthology.

Reaction sequence 1
1. UDP-N-acetyl-alpha-D-glucosamine => UDP-3-O-(3-hydroxytetradecanoyl)-N-acetylglucosamine. (3R)-3-Hydroxytetradecanoyl-[acyl-carrier protein] + UDP-N-acetyl-alpha-D-glucosamine <=> Acyl-carrier protein + UDP-3-O-(3-hydroxytetradecanoyl)-N-acetylglucosamine (R04567, EC 2.3.1.129). Catalysed by UDP-N-acetylglucosamine acyltransferase: lpxA (YpsIP31758_1025).
2. UDP-3-O-(3-hydroxytetradecanoyl)-N-acetylglucosamine => UDP-3-O-(3-hydroxytetradecanoyl)-D-glucosamine. UDP-3-O-(3-hydroxytetradecanoyl)-N-acetylglucosamine + H2O <=> UDP-3-O-(3-hydroxytetradecanoyl)-D-glucosamine + Acetate (R04587, EC 3.5.1.108). Catalysed by UDP-3-O-[3-hydroxymyristoyl] N-acetylglucosamine deacetylase: lpxC (YpsIP31758_3381).
3. UDP-3-O-(3-hydroxytetradecanoyl)-D-glucosamine => UDP-2,3-bis(3-hydroxytetradecanoyl)glucosamine. UDP-3-O-(3-hydroxytetradecanoyl)-D-glucosamine + (3R)-3-Hydroxytetradecanoyl-[acyl-carrier protein] <=> UDP-2,3-bis(3-hydroxytetradecanoyl)glucosamine + Acyl-carrier protein (R04550, EC 2.3.1.191). Catalysed by UDP-3-O-[3-hydroxymyristoyl] glucosamine N-acyltransferase: lpxD (YpsIP31758_1023).
4. UDP-2,3-bis(3-hydroxytetradecanoyl)glucosamine => Lipid X. UDP-2,3-bis(3-hydroxytetradecanoyl)glucosamine + H2O <=> UMP + Lipid X (R04549, EC 3.6.1.54). Catalysed by UDP-2,3-diacylglucosamine hydrolase: lpxH (YpsIP31758_3016).
5. UDP-2,3-bis(3-hydroxytetradecanoyl)glucosamine + Lipid X => Lipid A disaccharide. UDP-2,3-bis(3-hydroxytetradecanoyl)glucosamine + Lipid X <=> UDP + Lipid A disaccharide (R04606, EC 2.4.1.182). Catalysed by lipid-A-disaccharide synthase: lpxB (YpsIP31758_1026).
6. Lipid A disaccharide => 2,3,2'3'-Tetrakis(3-hydroxytetradecanoyl)-D-glucosaminyl-1,6-beta-D-glucosamine 1,4'-bisphosphate. ATP + Lipid A disaccharide <=> ADP + 2,3,2'3'-Tetrakis(3-hydroxytetradecanoyl)-D-glucosaminyl-1,6-beta-D-glucosamine 1,4'-bisphosphate (R04657, EC 2.7.1.130). Catalysed by tetraacyldisaccharide 4'-kinase: lpxK (YpsIP31758_2576).
7. 2,3,2'3'-Tetrakis(3-hydroxytetradecanoyl)-D-glucosaminyl-1,6-beta-D-glucosamine 1,4'-bisphosphate => 3-Deoxy-D-manno-octulosonyl-lipid IV(A). 2,3,2'3'-Tetrakis(3-hydroxytetradecanoyl)-D-glucosaminyl-1,6-beta-D-glucosamine 1,4'-bisphosphate + CMP-3-deoxy-D-manno-octulosonate <=> 3-Deoxy-D-manno-octulosonyl-lipid IV(A) + CMP (R04658, EC 2.4.99.12). Catalysed by 3-deoxy-D-manno-octulosonic-acid transferase: kdtA (YpsIP31758_0067).
8. 3-Deoxy-D-manno-octulosonyl-lipid IV(A) => KDO2-lipid IVA. 3-Deoxy-D-manno-octulosonyl-lipid IV(A) + CMP-3-deoxy-D-manno-octulosonate <=> KDO2-lipid IVA + CMP (R05074, EC 2.4.99.13). Catalysed by 3-deoxy-D-manno-octulosonic-acid transferase: kdtA.
9. KDO2-lipid IVA => Lauroyl-KDO2-lipid IV(A). Dodecanoyl-[acyl-carrier protein] + KDO2-lipid IVA <=> Lauroyl-KDO2-lipid IV(A) + Acyl-carrier protein (R05146, EC 2.3.1.241). Catalysed by Kdo2-lipid IVA lauroyltransferase/acyltransferase: htrB1 (YpsIP31758_1556).
10. Lauroyl-KDO2-lipid IV(A) => KDO2-lipid A. Tetradecanoyl-[acp] + Lauroyl-KDO2-lipid IV(A) <=> KDO2-lipid A + Acyl-carrier protein (R05075, EC 2.3.1.243). Catalysed by lauroyl-Kdo2-lipid IVA myristoyltransferase: msbB (YpsIP31758_2025).

Further reactions
  1-Dephospho-KDO2-lipid A => 1-PEtN-KDO2-lipid A. Phosphatidylethanolamine + 1-Dephospho-KDO2-lipid A <=> Diacylglycerol + 1-PEtN-KDO2-lipid A (R12202, EC 2.7.8.43). Catalysed by lipid A ethanolaminephosphotransferase: YpsIP31758_1764.
  Undecaprenyl phosphate alpha-L-Ara4N + 2,3,2'3'-Tetrakis(3-hydroxytetradecanoyl)-D-glucosaminyl-1,6-beta-D-glucosamine 1,4'-bisphosphate => Lipid IIA. Undecaprenyl phosphate alpha-L-Ara4N + 2,3,2'3'-Tetrakis(3-hydroxytetradecanoyl)-D-glucosaminyl-1,6-beta-D-glucosamine 1,4'-bisphosphate <=> Lipid IIA + di-trans,poly-cis-Undecaprenyl phosphate (R09773, EC 2.4.2.43). Catalysed by 4-amino-4-deoxy-L-arabinose transferase: arnT (YpsIP31758_1729).
  Lipid IIA => Lipid IIB. Palmitoylphosphatidylcholine + Lipid IIA <=> 2-Acyl-sn-glycero-3-phosphocholine + Lipid IIB (R12206, EC 2.3.1.251). Catalysed by lipid IVA palmitoyltransferase: pagP (YpsIP31758_2380).
  2,3,2'3'-Tetrakis(3-hydroxytetradecanoyl)-D-glucosaminyl-1,6-beta-D-glucosamine 1,4'-bisphosphate => Lipid IVB. Palmitoylphosphatidylcholine + 2,3,2'3'-Tetrakis(3-hydroxytetradecanoyl)-D-glucosaminyl-1,6-beta-D-glucosamine 1,4'-bisphosphate <=> 2-Acyl-sn-glycero-3-phosphocholine + Lipid IVB (R12187, EC 2.3.1.251). Catalysed by lipid IVA palmitoyltransferase: pagP.
  Undecaprenyl phosphate alpha-L-Ara4N + Lipid IVB => Lipid IIB. Undecaprenyl phosphate alpha-L-Ara4N + Lipid IVB <=> Lipid IIB + di-trans,poly-cis-Undecaprenyl phosphate (R12207, EC 2.4.2.43). Catalysed by 4-amino-4-deoxy-L-arabinose transferase: arnT.
  Deacyl-lipid IVA => Deacyl-lipid IVB. Palmitoylphosphatidylcholine + Deacyl-lipid IVA <=> 2-Acyl-sn-glycero-3-phosphocholine + Deacyl-lipid IVB (R12200, EC 2.3.1.251). Catalysed by lipid IVA palmitoyltransferase: pagP.
  KDO2-lipid IVA => (9Z)-Hexadec-9-enoyl-KDO2-lipid IV(A). Hexadecenoyl-[acyl-carrier protein] + KDO2-lipid IVA <=> (9Z)-Hexadec-9-enoyl-KDO2-lipid IV(A) + Acyl-carrier protein (R10906, EC 2.3.1.242). Catalysed by KDO2-lipid IV(A) palmitoleoyltransferase: htrB2 (YpsIP31758_0361).
  (9Z)-Hexadec-9-enoyl-KDO2-lipid IV(A) => Palmitoleoyl-myristoyl-KDO2-lipid A. Tetradecanoyl-[acp] + (9Z)-Hexadec-9-enoyl-KDO2-lipid IV(A) <=> Palmitoleoyl-myristoyl-KDO2-lipid A + Acyl-carrier protein (R12197, EC 2.3.1.243). Catalysed by lauroyl-Kdo2-lipid IVA myristoyltransferase: msbB.
  Undecaprenyl phosphate alpha-L-Ara4N + KDO2-lipid A => alpha-Kdo-(2->4)-alpha-Kdo-(2->6)-[4-P-L-Ara4N]-lipid A. KDO2-lipid A + Undecaprenyl phosphate alpha-L-Ara4N <=> alpha-Kdo-(2->4)-alpha-Kdo-(2->6)-[4-P-L-Ara4N]-lipid A + di-trans,poly-cis-Undecaprenyl phosphate (R09781, EC 2.4.2.43). Catalysed by 4-amino-4-deoxy-L-arabinose transferase: arnT.
  KDO2-lipid A => KDO2-lipid A 1-diphosphate. di-trans,poly-cis-Undecaprenyl diphosphate + KDO2-lipid A <=> di-trans,poly-cis-Undecaprenyl phosphate + KDO2-lipid A 1-diphosphate (R11186, EC 2.7.4.29). Catalysed by Kdo2-lipid A phosphotransferase: YpsIP31758_2706.
  KDO2-lipid A => PEtN-KDO2-lipid A. Phosphatidylethanolamine + KDO2-lipid A <=> 1,2-Diacyl-sn-glycerol + PEtN-KDO2-lipid A (R11204, EC 2.7.8.42). Catalysed by KDO II ethanolaminephosphotransferase: eptB (YpsIP31758_4081).
  KDO2-lipid A => KDO2-lipid A 1-(2-aminoethyl diphosphate). Phosphatidylethanolamine + KDO2-lipid A <=> Diacylglycerol + KDO2-lipid A 1-(2-aminoethyl diphosphate) (R11555, EC 2.7.8.43). Catalysed by lipid A ethanolaminephosphotransferase: YpsIP31758_1764.
  KDO2-lipid A 1-(2-aminoethyl diphosphate) => KDO2-lipid A 1,4'-bis(2-aminoethyl diphosphate). Phosphatidylethanolamine + KDO2-lipid A 1-(2-aminoethyl diphosphate) <=> Diacylglycerol + KDO2-lipid A 1,4'-bis(2-aminoethyl diphosphate) (R11557, EC 2.7.8.43). Catalysed by lipid A ethanolaminephosphotransferase: YpsIP31758_1764.
  KDO2-lipid A => C16-KDO2-lipid A. Palmitoylphosphatidylcholine + KDO2-lipid A <=> 2-Acyl-sn-glycero-3-phosphocholine + C16-KDO2-lipid A (R12211, EC 2.3.1.251). Catalysed by lipid IVA palmitoyltransferase: pagP.
  Octadecanoyl-[acyl-carrier protein] + H. pylori KDO2-lipid IVA <=> Stearoyl-KDO2-lipid IVA + Acyl-carrier protein (R12193, EC 2.3.1.-). Catalysed by Kdo2-lipid IVA lauroyltransferase/acyltransferase: htrB1.
  3-Deoxy-D-manno-octulosonyl-lipid IV(A) + CMP-3-deoxy-D-manno-octulosonate <=> Di[3-deoxy-D-manno-octulosonyl]-lipid IV(A) + CMP (R06285, EC 2.4.99.13). Catalysed by 3-deoxy-D-manno-octulosonic-acid transferase: kdtA.

Other genes on the map
  rfaC (YpsIP31758_0068): lipopolysaccharide heptosyltransferase I [K02841; EC 2.4.99.23]
  rfaF (YpsIP31758_0069): lipopolysaccharide heptosyltransferase II [K02843; EC 2.4.99.24]
  YpsIP31758_3516: putative lipopolysaccharide heptosyltransferase III [K02849; EC 2.4.99.25]

Compounds on the reference map, across all species
UDP-N-acetyl-alpha-D-glucosamine; D-Ribulose 5-phosphate; Acyl-carrier protein; D-Arabinose 5-phosphate; 3-Deoxy-D-manno-octulosonate; CMP-3-deoxy-D-manno-octulosonate; 3-Deoxy-D-manno-octulosonate 8-phosphate; UDP-2,3-bis(3-hydroxytetradecanoyl)glucosamine; UDP-3-O-(3-hydroxytetradecanoyl)-N-acetylglucosamine; Lipid X; 2,3,2'3'-Tetrakis(3-hydroxytetradecanoyl)-D-glucosaminyl-1,6-beta-D-glucosamine 1,4'-bisphosphate; Lipid A disaccharide; Dodecanoyl-[acyl-carrier protein]; Sedoheptulose 7-phosphate; Tetradecanoyl-[acp]; UDP-3-O-(3-hydroxytetradecanoyl)-D-glucosamine; 3-Deoxy-D-manno-octulosonyl-lipid IV(A); KDO2-lipid IVA; KDO2-lipid A; Lauroyl-KDO2-lipid IV(A); ADP-D-glycero-beta-D-manno-heptose; ADP-L-glycero-beta-D-manno-heptose; D-glycero-beta-D-manno-Heptose 7-phosphate; D-glycero-beta-D-manno-Heptose 1-phosphate; D-glycero-beta-D-manno-Heptose 1,7-bisphosphate; 4-O-Phospho-alpha-Kdo-(2->6)-lipid IVA; D-glycero-alpha-D-manno-Heptose 7-phosphate; D-glycero-alpha-D-manno-Heptose 1,7-bisphosphate; D-glycero-alpha-D-manno-Heptose 1-phosphate; GDP-D-glycero-alpha-D-manno-heptose

This pathway is Lipopolysaccharide biosynthesis - Yersinia pseudotuberculosis IP 31758 (serotype O:1b).
KEGG pathway ypi00540
Class: 09100 Metabolism > 09107 Glycan biosynthesis and metabolism

Lipopolysaccharide (LPS) is the major component of the outer membrane of Gram-negative bacteria consisting of three domains: a hydrophobic anchor called lipid A, a non-repeating core oligosaccharide (OS) and a repetitive glycan polymer called O-antigen or O-polysaccharide (O-PS). The enzymes for the biosynthesis of lipid A are well conserved among Gram-negative bacterial species. The core OS connecting lipid A with O-antigen is divided into inner and outer parts. Five core types, K-12 and R1-R4, are identified in Escherichia coli, with the common inner part composed of Kdo (ketodeoxyoctulosonic acid) and Hep (heptose) residues and the outer part made of various sugar residues. O-antigen is the most variable part used for serotyping of pathogenic Escherichia coli, where about 170 types are known. All three domains are involved in toxicity, pathogenicity, antimicrobial resistance and other activities.

Modules complete in this genome
  KDO2-lipid A biosynthesis, Raetz pathway, LpxL-LpxM type (M00060)
